Cytokinins 9-N-glucoside biosynthesis

Organism: Pinus taeda
Source: Plant Reactome R-PTA-1119375; GO: cytokinin biosynthetic process (GO:0009691)

Inferred computationally, by protein orthology, from the curated rice pathway; names of forms and residue numbers follow that pathway's proteins.

Part of: Hormone signaling, transport, and metabolism

Steps (the source gives no order):

Step 1. trans-zeatin+UDP-D-glucose->trans-zeatin-9-N-glucoside+UDP
trans-zeatin + UDP-Glc => trans-zeatin-9-N-glucoside + UDP
Compartment: cytosol
Where:
  UDP-Glc = UDP-alpha-D-glucose(2-)
  trans-zeatin-9-N-glucoside = 9-(alpha-D-glucosyl)-trans-zeatin

Step 2. dihydrozeatin+UDP-D-glucose->dihydrozeatin-9-N-glucoside+UDP
dihydrozeatin + UDP-Glc => dihydrozeatin-9-N-glucoside + UDP
Compartment: cytosol
Where:
  dihydrozeatin-9-N-glucoside = 9-(alpha-D-glucosyl)dihydrozeatin

Step 3. isopentenyladenine+UDP-D-glucose->isopentenyladenine-9-N-glucoside+UDP
isopentenyladenine + UDP-Glc => isopentenyladenine-9-N-glucoside + UDP
Compartment: cytosol
Catalysed by: Homologues of UDP-glucoronosyl and UDP-glucosyl transferase (LOC_OS02G11640.1), hexosyltransferase activity (EC 2.4.1)
Where:
  isopentenyladenine = N(6)-dimethylallyladenine
  isopentenyladenine-9-N-glucoside = 9-(alpha-D-glucosyl)-N(6)-isopentenyladenine
  Homologues of UDP-glucoronosyl and UDP-glucosyl transferase (LOC_OS02G11640.1) = any of PITA_000035585-RA, PITA_000062315-RA, PITA_000066036-RA, PITA_000011270-RA, PITA_000011273-RA

Step 4. benzyladenine+UDP-D-glucose->benzyladenine-9-N-glucoside+UDP
benzyladenine + UDP-Glc => benzyladenine-9-N-glucoside + UDP
Compartment: cytosol
Where:
  benzyladenine = N-benzyladenine
  benzyladenine-9-N-glucoside = N-benzyl-9-(alpha-D-glucosyl)adenine

Step 5. kinetin+UDP-D-glucose->kinetin-9-N-glucoside+UDP
kinetin + UDP-Glc => kinetin-9-N-glucoside + UDP
Compartment: cytosol
Where:
  kinetin-9-N-glucoside = 9-(alpha-D-glucosyl)kinetin

Step 6. cis-zeatin+UDP-D-glucose->cis-zeatin-9-N-glucoside+UDP
cis-zeatin + UDP-Glc => cis-zeatin-9-N-glucoside + UDP
Compartment: cytosol
Where:
  cis-zeatin-9-N-glucoside = 9-(alpha-D-glucosyl)-cis-zeatin

Members (5): PITA_000011270-RA, PITA_000011273-RA, PITA_000035585-RA, PITA_000062315-RA, PITA_000066036-RA